Interactions of natural killer cells in pancreatic cancer
Pan troglodytes pathway, WikiPathways WP5092
This pathway was inferred from Homo sapiens pathway WP5092.gpml (WP5092_r134741) with a 83.0% conversion rate.
Classified as: natural killer cell; neoplastic cell; pancreatic cancer; pancreatic cancer pathway

This pathway shows the interaction between a Natural Killer cell and a pancreatic tumor cell. With the specific cell receptors found on the NK cell, it is able to recognize malignant cells and secrete cytokines and chemokines to create an enhanced immune response. Their ability to activate both innate- as well as adaptive immune cells makes the NK cell an excellent target for novel immunotherapy treatments against pancreatic cancer. The pathway curation is mainly based on a systemic review by Van Audenaerde et al. in 2018 (10.1016/j.pharmthera.2018.04.003).

Steps of the pathway (the order is not curated; it follows the arrows of the diagram):
1. Glucose [tumor cell] leads to [Glycolysis] [mitochondria]
2. Glucose [tumor cell] stimulates BMI1 [nucleus]
3. Glucose [tumor cell] inhibits 2xMICB complex
4. [Glycolysis] [mitochondria] leads to lactate
5. lactate inhibits NCR1 [natural killer cell] (PMID 29660367)
6. NCR1 [natural killer cell] stimulates Natural killer cell adhesion [natural killer cell] (PMID 29660367)
7. BMI1 [nucleus] stimulates GATA2 [nucleus]
8. GATA2 [nucleus] -> GATA2 [tumor cell] (transcription/translation)
9. GATA2 [tumor cell] inhibits 2xMICB complex
10. 2xMICB complex is converted to 2xMICB:KLRK1 complex (stimulated by ADAM10 [tumor cell], ADAM17 [tumor cell]; PMID 29660367, 33363734)
11. IGHG1 [nucleus] -> IGHG1 [tumor cell] (transcription/translation) (PMID 21654544, 29660367)
12. PVR [nucleus] -> PVR [tumor cell] (transcription/translation)
13. NCR3LG1:MYC complex -> NCR3LG1 [tumor cell] (transcription/translation)
14. NCR3LG1 [tumor cell] is converted to NCR3LG1 (stimulated by ADAM10 [tumor cell], ADAM17 [tumor cell]; PMID 24780758)
15. CD96 [natural killer cell] binds PVR [tumor cell] (PMID 29660367)
16. CD96 [natural killer cell] stimulates Natural killer cell adhesion [natural killer cell] (PMID 29660367)
17. CD226 [natural killer cell] binds PVR [tumor cell] (PMID 29660367)
18. CD226 [natural killer cell] stimulates Natural killer cell adhesion [natural killer cell] (PMID 29660367)
19. CD226 [natural killer cell] stimulates FOXO1 [nucleus] (PMID 30504141)
20. FOXO1 [nucleus] stimulates GZMB (GZMH) [natural killer cell] (PMID 30504141)
21. FOXO1 [nucleus] stimulates PRF1 [natural killer cell] (PMID 30504141)
22. GZMB (GZMH) [natural killer cell] is converted to GZMB (GZMH) [tumor cell] (PMID 23162553)
23. GZMB (GZMH) [tumor cell] stimulates [Apoptosis] [tumor cell]
24. PRF1 [natural killer cell] is converted to PRF1 [tumor cell] (PMID 23162553)
25. FCGR3A [natural killer cell] binds IgE [tumor cell] (PMID 18803764)
26. FCGR3A [natural killer cell] binds IGHG1 [tumor cell] (PMID 21654544)
27. FCGR3A [natural killer cell] inhibits GZMB (GZMH) [natural killer cell]
28. FCGR3A [natural killer cell] inhibits PRF1 [natural killer cell]
29. FCGR3A [natural killer cell] stimulates (CCL1, CCL4, CCL5, CCL3, CSF2, TNF, CCL2, CXCL8, IFNG)
30. (CCL1, CCL4, CCL5, CCL3, CSF2, TNF, CCL2, CXCL8, IFNG) stimulates Innate immune response; Adaptive immune response
31. NCR1 [nucleus] -> NCR1 [natural killer cell] (transcription/translation)
32. NCR3 [nucleus] -> NCR3 [natural killer cell] (transcription/translation)
33. NCR3 [natural killer cell] binds NCR3LG1
34. NCR3 [natural killer cell] stimulates Natural killer cell adhesion [natural killer cell] (PMID 29660367)
35. TIGIT [natural killer cell] binds PVR [tumor cell] (PMID 29660367)
36. TIGIT [natural killer cell] inhibits (CCL1, CCL4, CCL5, CCL3, CSF2, TNF, CCL2, CXCL8, IFNG)
37. KLRK1 [nucleus] -> KLRK1 [natural killer cell] (transcription/translation)
38. KLRK1 [natural killer cell] binds ULBP1 [tumor cell] (PMID 33363734, 29660367)
39. KLRK1 [natural killer cell] binds 2xMICB complex (PMID 33363734)
40. KLRK1 [natural killer cell] is converted to 2xMICB:KLRK1 complex
41. KLRK1 [natural killer cell] stimulates (CCL1, CCL4, CCL5, CCL3, CSF2, TNF, CCL2, CXCL8, IFNG)

Gene products (27): NCR1, BMI1, ULBP1, MICB, GATA2, NCR3, NCR3LG1, ADAM17, ADAM10, MYC, PVR, KLRK1, PRF1, GZMH, CCL1, CCL4, CCL5, CCL3, CSF2, TNF, CCL2, CD226, FOXO1, CD96, IFNG, TIGIT, FCGR3A

Small molecules: Glucose (CHEBI:17234), lactate (CHEBI:24996), CXCL8 (CHEBI:138181)

Linked pathways: Apoptosis; Glycolysis
Diagram labels: Nucleus; Tumor cell; Shedding of MICA/B complex prevents binding of KLRK1 to tumor cell; IGHG1 and IgE bind competitively to FCGR3A; Natural killer cell
Notes on components:
- FCGR3A: FcγRIII
Literature for components:
- NCR1: PMID 29660367
- BMI1: PMID 31088566
- ULBP1: PMID 29660367
- MICB: PMID 33363734
- GATA2: PMID 31088566
- NCR3: PMID 29660367
- [Apoptosis]: PMID 12355441
- ADAM17: PMID 29660367
- ADAM10: PMID 29660367
- NCR3LG1: PMID 29660367, 24780758
- NCR3LG1: PMID 24780758
- PVR: PMID 29660367
- IGHG1: PMID 21654544
- IGHG1: PMID 29660367, 21654544
- [Glycolysis]: PMID 29660367, 28477742
- Glucose: PMID 31088566
- IgE: PMID 18803764
- lactate: PMID 29660367, 28477742
- KLRK1: PMID 31088566
- KLRK1: PMID 29660367
- PRF1: PMID 20536554, 12355441
- GZMB (GZMH): PMID 20536554, 12355441
- NCR3: PMID 29660367, 31134055
- CD226: PMID 29660367
- FOXO1: PMID 30504141
- CD96: PMID 29660367
- TIGIT: PMID 29660367
- NCR1: PMID 31134055
- FCGR3A: PMID 29660367, 11698225, 21654544
References:
- Fu SL et al. (2008) Immunoglobulin E antibodies from pancreatic cancer patients mediate antibody-dependent cell-mediated cytotoxicity against pancreatic cancer cells. Clin Exp Immunol. PMID 18803764
- Duan Q et al. (2019) High glucose promotes pancreatic cancer cells to escape from immune surveillance via AMPK-Bmi1-GATA2-MICA/B pathway. J Exp Clin Cancer Res. PMID 31088566
- Pardo J et al. (2002) Granzymes are essential for natural killer cell-mediated and perf-facilitated tumor control. Eur J Immunol. PMID 12355441
- Voskoboinik I et al. (2010) Perforin: structure, function, and role in human immunopathology. Immunol Rev. PMID 20536554
- Cooper MA et al. (2001) The biology of human natural killer-cell subsets. Trends Immunol. PMID 11698225
- Barrow AD et al. (2019) The Natural Cytotoxicity Receptors in Health and Disease. Front Immunol. PMID 31134055
- Schlecker E et al. (2014) Metalloprotease-mediated tumor cell shedding of B7-H6, the ligand of the natural killer cell-activating receptor NKp30. Cancer Res. PMID 24780758
- Grasso C et al. (2017) Drug resistance in pancreatic cancer: Impact of altered energy metabolism. Crit Rev Oncol Hematol. PMID 28477742
- Textor S et al. (2016) The proto-oncogene Myc drives expression of the NK cell-activating NKp30 ligand B7-H6 in tumor cells. Oncoimmunology. PMID 27622013
- Xing S et al. (2020) NKG2D and MICA/B shedding: a 'tag game' between NK cells and malignant cells. Clin Transl Immunology. PMID 33363734
- Li X et al. (2011) The presence of IGHG1 in human pancreatic carcinomas is associated with immune evasion mechanisms. Pancreas. PMID 21654544
- Krzewski K et al. (2012) Human NK cell lytic granules and regulation of their exocytosis. Front Immunol. PMID 23162553
- Van Audenaerde JRM et al. (2018) Natural killer cells and their therapeutic role in pancreatic cancer: A systematic review. Pharmacol Ther. PMID 29660367
- Du X et al. (2018) CD226 regulates natural killer cell antitumor responses via phosphorylation-mediated inactivation of transcription factor FOXO1. Proc Natl Acad Sci U S A. PMID 30504141